Pathway: Monobactam biosynthesis - Pseudoalteromonas issachenkonii
KEGG pathway pia00261
Organism: Pseudoalteromonas issachenkonii (Prokaryotes > Bacteria > other Gammaproteobacteria > Pseudoalteromonas)
Genes are placed on KEGG's reference pathway by orthology. The organism may not use every step.
Only part of this genome's gene assignments is listed here.
Class: Metabolism > Biosynthesis of other secondary metabolites

Genes
  PI2015_3620: aspartate-semialdehyde dehydrogenase [K00133; EC 1.2.1.11]
